Isopentenyl diphosphate biosynthesis via DXP pathway in Neobacillus bataviensis

Class: Isoprenoid biosynthesis. Proteins placed by automatic annotation (unreviewed entries).

Sub-pathway: isopentenyl diphosphate from 1-deoxy-D-xylulose 5-phosphate
Step 1 of 6: 1-deoxy-D-xylulose-5-phosphate reductoisomerase (EC 1.1.1.267). Genes: dxr (FB550_101858, A0A561DZS5)
  2-C-methyl-D-erythritol 4-phosphate + NADP(+) = 1-deoxy-D-xylulose 5-phosphate + NADPH + H(+) [RHEA:13717]
Step 2 of 6: 2-C-methyl-D-erythritol 4-phosphate cytidylyltransferase (EC 2.7.7.60). Genes: ispD (FB550_1229, A0A561CH68)
  2-C-methyl-D-erythritol 4-phosphate + CTP + H(+) = 4-CDP-2-C-methyl-D-erythritol + diphosphate [RHEA:13429]
Step 3 of 6: 4-(cytidine 5'-diphospho)-2-C-methyl-D-erythritol kinase (EC 2.7.1.148). Genes: ispE (FB550_12735, A0A561CEM1)
  4-CDP-2-C-methyl-D-erythritol + ATP = 4-CDP-2-C-methyl-D-erythritol 2-phosphate + ADP + H(+) [RHEA:18437]
Step 4 of 6: 2-C-methyl-D-erythritol 2,4-cyclodiphosphate synthase (EC 4.6.1.12). Genes: ispF (FB550_12210, A0A561CG98)
  4-CDP-2-C-methyl-D-erythritol 2-phosphate = 2-C-methyl-D-erythritol 2,4-cyclic diphosphate + CMP [RHEA:23864]
Step 5 of 6: (E)-4-hydroxy-3-methylbut-2-enyl-diphosphate synthase (flavodoxin) (EC 1.17.7.3). Genes: ispG (FB550_102483, A0A561DSX9)
  (2E)-4-hydroxy-3-methylbut-2-enyl diphosphate + oxidized [flavodoxin] + H2O + 2 H(+) = 2-C-methyl-D-erythritol 2,4-cyclic diphosphate + reduced [flavodoxin] [RHEA:43604]
Step 6 of 6: 4-hydroxy-3-methylbut-2-enyl diphosphate reductase (EC 1.17.7.4). Genes: ispH (FB550_102493, A0A561DSY9)
  isopentenyl diphosphate + 2 oxidized [2Fe-2S]-[ferredoxin] + H2O = (2E)-4-hydroxy-3-methylbut-2-enyl diphosphate + 2 reduced [2Fe-2S]-[ferredoxin] + 2 H(+) [RHEA:24488]
  dimethylallyl diphosphate + 2 oxidized [2Fe-2S]-[ferredoxin] + H2O = (2E)-4-hydroxy-3-methylbut-2-enyl diphosphate + 2 reduced [2Fe-2S]-[ferredoxin] + 2 H(+) [RHEA:24825]
